Organism: Litorivita pollutaquae. Proteins placed by automatic annotation (unreviewed entries).

Sub-pathway: dUMP from dCTP (dUTP route)
Step 2 of 2: dUTP diphosphatase (EC 3.6.1.23). Genes: dut (DI396_07230, A0A2V4NSR3)
  dUTP + H2O = dUMP + diphosphate + H(+) [RHEA:10248]

Pathway: dUMP biosynthesis (pyrimidine metabolism) in Litorivita pollutaquae.
